Organism: Lotus japonicus
Source: MapMan bin assignment (MapMan store resource 543)

Genes assigned to this bin (16):
lotjagi1g1v0115900, lotjagi1g1v0708100, lotjagi1g1v0785000, lotjagi3g1v0041900, lotjagi3g1v0157400, lotjagi3g1v0250800, lotjagi4g1v0028500, lotjagi4g1v0028600, lotjagi4g1v0028700, lotjagi4g1v0378000, lotjagi5g1v0182100, lotjagi5g1v0190500, lotjagi5g1v0208500, lotjagi6g1v0005000, lotjagi6g1v0116900, lotjagi6g1v0322900

MapMan bin: RNA biosynthesis > transcriptional regulation > plant-specific transcription factor (ALOG)
Identifier: 15.5.48
Parent bin: RNA biosynthesis > transcriptional regulation
